MapMan bin: Protein biosynthesis > aminoacyl-tRNA synthetase activities > alanine-tRNA ligase
Species: Petunia axillaris
Database: MapMan bin assignment (PLAZA 5.0)
Identifier: 17.2.1
Parent bin: Protein biosynthesis > aminoacyl-tRNA synthetase activities

Genes assigned to this bin (3):
- Peaxi162Scf00362g00360
- Peaxi162Scf00516g00523
- Peaxi162Scf00133g00523
